# Cell cycle organisation > cytokinesis > phragmoplast microtubule organization > phragmoplast integrity regulator (Kinesin-12)

Organism: Phyllostachys edulis
Source: MapMan bin assignment (PLAZA 5.0)

Genes assigned to this bin (5):
- PH02Gene15837
- PH02Gene30904
- PH02Gene30825
- PH02Gene35762
- PH02Gene01186

Identifier: 13.4.3.7
Parent bin: Cell cycle organisation > cytokinesis > phragmoplast microtubule organization
